EMBL GEMs Ferriphaselus amnicola OYT1: Histidine metabolism
Organism: Ferriphaselus amnicola OYT1
10 reactions and 12 genes.
The model file names no subsystems; reactions are grouped by the subsystem or pathway that their identifiers have in BiGG, VMH, KEGG or MetaCyc, so a group may be only a fragment of its pathway.

reaction | equation | compartment | EC | gene rule | PMID
Phosphoribosylpyrophosphate synthetase | ATP + Alpha-D-Ribose 5-phosphate ⇌ AMP + H+ + 5-Phospho-alpha-D-ribose 1-diphosphate | cytosol | 2.7.6.1 | WP_062627400.1 | -
ATP phosphoribosyltransferase | ATP + 5-Phospho-alpha-D-ribose 1-diphosphate → Diphosphate + 1-(5-Phosphoribosyl)-ATP | cytosol | 2.4.2.17 | WP_062625523.1 | -
Phosphoribosyl-ATP pyrophosphatase | H2O + 1-(5-Phosphoribosyl)-ATP → H+ + Diphosphate + 1-(5-Phosphoribosyl)-AMP | cytosol | 3.6.1.31 | WP_062625592.1 | -
Phosphoribosyl-AMP cyclohydrolase | H2O + 1-(5-Phosphoribosyl)-AMP → 1-(5-Phosphoribosyl)-5-[(5-phosphoribosylamino)methylideneamino]imidazole-4-carboxamide | cytosol | 3.5.4.19 | WP_062625593.1 | -
1-(5-phosphoribosyl)-5-[(5-phosphoribosylamino)methylideneamino)imidazole-4-carboxamide isomerase | 1-(5-Phosphoribosyl)-5-[(5-phosphoribosylamino)methylideneamino]imidazole-4-carboxamide ⇌ 5-[(5-phospho-1-deoxyribulos-1-ylamino)methylideneamino]-1-(5-phosphoribosyl)imidazole-4-carboxamide | cytosol | 5.3.1.16 | WP_062625595.1 | -
Imidazole-glycerol-3-phosphate synthase | L-Glutamine + 5-[(5-phospho-1-deoxyribulos-1-ylamino)methylideneamino]-1-(5-phosphoribosyl)imidazole-4-carboxamide → 5-Amino-1-(5-Phospho-D-ribosyl)imidazole-4-carboxamide + D-erythro-1-(Imidazol-4-yl)glycerol 3-phosphate + L-Glutamate + H+ | cytosol | 4.1.3.- | WP_062625594.1 and WP_062625596.1 | -
Imidazoleglycerol-phosphate dehydratase | D-erythro-1-(Imidazol-4-yl)glycerol 3-phosphate → H2O + 3-(Imidazol-4-yl)-2-oxopropyl phosphate | cytosol | 4.2.1.19 | WP_062625597.1 | -
Histidinol-phosphate transaminase | L-Glutamate + 3-(Imidazol-4-yl)-2-oxopropyl phosphate → 2-Oxoglutarate + L-Histidinol phosphate | cytosol | 2.6.1.9 | WP_062625598.1 | -
Histidinol-phosphatase | H2O + L-Histidinol phosphate → L-Histidinol + Phosphate | cytosol | 3.1.3.15 | WP_062626519.1 or WP_062626657.1 | -
Histidinol dehydrogenase | H2O + L-Histidinol + 2 Nicotinamide adenine dinucleotide → 3 H+ + L-Histidine + 2 Nicotinamide adenine dinucleotide - reduced | cytosol | 1.1.1.23 | WP_062625522.1 | -